Optn
Organism: Rattus norvegicus (translated from human by orthology)
Modification: phosphorylation
Evidence: text mining, prediction, high-throughput screens or automatic expansion of pathway diagrams; not curated as such by hand; the effect may be indirect

Proteins and sites reported downstream:
1. Plk1: Thr210 [REACH, Reactome; PMID 22365832]
2. Sqstm1: Ser402 [REACH; PMID 26611876]